TRNA-queuosine biosynthesis in Arcanobacterium haemolyticum DSM 20595

Class: tRNA modification. Proteins placed by automatic annotation (unreviewed entries).

Member: tRNA-guanosine(34) preQ1 transglycosylase (EC 2.4.2.29). Genes: tgt (Arch_1786, D7BLD5)
  7-aminomethyl-7-carbaguanine + guanosine(34) in tRNA = 7-aminomethyl-7-carbaguanosine(34) in tRNA + guanine [RHEA:24104]
